Redox homeostasis > enzymatic reactive oxygen scavenging > superoxide dismutase activities > iron superoxide dismutase (FSD)
Digitaria exilis, MapMan bin assignment (PLAZA 5.0)

Identifier: 10.2.1.1
Parent bin: Redox homeostasis > enzymatic reactive oxygen scavenging > superoxide dismutase activities

Genes assigned to this bin (4):
- Dexi4A01G0002940
- Dexi4B01G0003130
- Dexi4A01G0001040
- Dexi4B01G0001160
